A KEGG organism pathway
Organism: Vitreoscilla sp. C1 (Prokaryotes > Bacteria > Betaproteobacteria > Vitreoscilla)
Projected from a reference pathway through KEGG orthologs, so not all of it need apply to this organism.

[Reactions]
7-Methyl-3-oxo-6-octenoyl-CoA => 5-Methylhex-4-enoyl-CoA. 7-Methyl-3-oxo-6-octenoyl-CoA + CoA <=> 5-Methylhex-4-enoyl-CoA + Acetyl-CoA (R08091, EC 2.3.1.16). Catalysed by acetyl-CoA acyltransferase: ADP71_01320.
5-Methyl-3-oxo-4-hexenoyl-CoA => 3-Methylcrotonyl-CoA. 5-Methyl-3-oxo-4-hexenoyl-CoA + CoA <=> 3-Methylcrotonyl-CoA + Acetyl-CoA (R08095, EC 2.3.1.16). Catalysed by acetyl-CoA acyltransferase: ADP71_01320.

The pathway described above: Pinene, camphor and geraniol degradation - Vitreoscilla sp. C1
KEGG pathway vit00907
Class: Metabolism > Metabolism of terpenoids and polyketides
